Auxin transport

Organism: Jatropha curcas
Source: Plant Reactome R-JCU-8868860; GO: auxin transport (GO:0060918)

Inferred computationally, by protein orthology, from the curated rice pathway; names of forms and residue numbers follow that pathway's proteins.

Part of: Hormone signaling, transport, and metabolism
Sub-pathways:
- Polar auxin transport

Genes (sub-pathways included) (6): JcCA0306791.10, JcCA0313731.10, JcCB0025591.20, JcCB0399791.10, JcCB0478801.10, JcCB0551561.10